Organism: Tarenaya hassleriana
Source: SpiderflowerCyc enzyme list, placed on PMN pathways by enzyme name (computationally predicted pathway/genome database)

Steps:
1. GTP + H2O => H+ + formate + 7,8-dihydroneopterin 3'-triphosphate (EC 3.5.4.16)
   enzyme: GTP cyclohydrolase I, encoded by LOC104818979, LOC104822486
2. 7,8-dihydroneopterin 3'-triphosphate + H2O => H+ + 7,8-dihydroneopterin 3'-phosphate + diphosphate (EC 3.6.1.67)
   enzyme: dihydroneopterin triphosphate diphosphatase, encoded by LOC104821971
3. 7,8-dihydroneopterin 3'-phosphate + H2O => D-erythro-7,8-dihydroneopterin + phosphate (EC 3.6.1)
   no enzyme is linked to this step in the database
4. D-erythro-7,8-dihydroneopterin => glycolaldehyde + 6-(hydroxymethyl)-7,8-dihydropterin (EC 4.1.2.25)
   enzyme: dihydroneopterin aldolase, encoded by LOC104826798
5. 6-(hydroxymethyl)-7,8-dihydropterin + ATP => H+ + (7,8-dihydropterin-6-yl)methyl diphosphate + AMP (EC 2.7.6.3)
   enzyme: 2-amino-4-hydroxy-6-hydroxymethyldihydropteridine diphosphokinase, encoded by LOC104821999
6. chorismate + L-glutamine => 4-amino-4-deoxychorismate + L-glutamate (EC 2.6.1.85)
   enzyme: 4-amino-4-deoxychorismate synthase, encoded by LOC104809878
7. 4-amino-4-deoxychorismate => H+ + 4-aminobenzoate + pyruvate (EC 4.1.3.38)
   enzyme: aminodeoxychorismate lyase, encoded by LOC104815058, LOC104809986
8. (7,8-dihydropterin-6-yl)methyl diphosphate + 4-aminobenzoate => 7,8-dihydropteroate + diphosphate (EC 2.5.1.15)
   enzyme: dihydropteroate synthase, encoded by LOC104821999
   follows step 5
9. L-glutamate + 7,8-dihydropteroate + ATP => H+ + 7,8-dihydrofolate monoglutamate + phosphate + ADP (EC 6.3.2.12)
   enzyme: dihydrofolate synthetase, encoded by LOC104813180
10. a 7,8-dihydrofolate + NADPH + H+ => a tetrahydrofolate + NADP+ (EC 1.5.1.3)
   enzyme: dihydrofolate reductase, encoded by LOC104819616, LOC104824813, LOC104806734, LOC104806744, LOC104807303
11. a tetrahydrofolate + L-glutamate + ATP => a tetrahydrofolate + ADP + phosphate (EC 6.3.2.17)
   enzyme: folylpoly-alpha-glutamate synthetase, encoded by LOC104816401, LOC104823131, LOC104824300
12. 5,6,7,8-tetrahydrofolate + L-glutamate + ATP => 2 H+ + THF-L-glutamate + ADP + phosphate (EC 6.3.2.17)
   enzyme: Tetrahydrofolate synthase, encoded by LOC104816401, LOC104823131, LOC104824300
   follows step 10
13. UDP-α-D-glucose + 4-aminobenzoate => p-aminobenzoate-β-D-glucopyranosyl ester + UDP
   no enzyme is linked to this step in the database
   follows step 7
14. a 5,10-methenyltetrahydrofolate + H2O <=> an N10-formyltetrahydrofolate + H+ (EC 3.5.4.9)
   enzyme: methenyltetrahydrofolate cyclohydrolase, encoded by LOC104826751, LOC104805878, LOC104806321, LOC104808059
15. an N10-formyltetrahydrofolate + ADP + phosphate <=> a tetrahydrofolate + ATP + formate (EC 6.3.4.3)
   enzyme: formate:tetrahydropteroylpolyglutamate ligase, encoded by LOC104806618

Genes (22): LOC104818979, LOC104822486, LOC104821971, LOC104826798, LOC104821999, LOC104809878, LOC104815058, LOC104809986, LOC104813180, LOC104819616, LOC104824813, LOC104806734, LOC104806744, LOC104807303, LOC104816401, LOC104823131, LOC104824300, LOC104826751, LOC104805878, LOC104806321, LOC104808059, LOC104806618

This is the pathway tetrahydrofolate biosynthesis II

Identifier: PWY-3742
Pathway class: Folate Biosynthesis
Evidence in the reference record: computational

Summary (from the reference record of this pathway):
General information: Tetrahydrofolate (vitamin B9) and its derivatives, commonly termed folates, are vital cofactors for enzymes mediating one-carbon-transfer reactions [PMID 9190084] [PMID 10785666]. Folates are involved in a wide range of key metabolic functions including the biosynthesis of methionine, purines, thymidylate and panthotenate. In plants folates are also involved in photorespiration, amino acid metabolism and chloroplastic protein biosynthesis [PMID 11960743] [PMID 12644692]. The fluxes through C1 pathways mediated by folates are especially high for methylated compounds such as the secondary metabolites lignin, alkaloids and betaines and for primary metabolites such as choline, pectine and chlorophyll [PMID 11337394]. Although the biosynthetic steps in microbial folate biosynthesis essentially mirror the plant variant several differences are noteworthy. In contrast to the bacteria pathway (superpathway of tetrahydrofolate biosynthesis and salvage) which predominantly takes place in the cytosol, the plant variant of tetrahydrofolate biosynthesis is split between three subcellular compartments [PMID 11960743]. Several plant enzymes involved in the tetrahydrofolate biosynthesis differ from their microbial counterparts with regard to functionality, regulation and composition [PMID 9190084] [PMID 14745019] [PMID 15500462]. Plants prefer the polyglutamylated forms of folates (compare folate polyglutamylation, folate polyglutamylation II) since the turnover rate of those compounds is markedly increased [PMID 9190084] and meets the high demands for folates as observed in plants [PMID 11960743]. In addition the conjugated forms of folate facilitate the retention of the vitamin within the cell and its subcellular compartments [PMID 1916088]. Bacteria, fungi, and plants synthesize folates de novo, but humans are unable to synthesize folate and need a dietary supply. Lack of folate is the most serious vitamin deficiency decease for humans and results in reduced DNA synthesis and cell division rate. Folates are, to a varying degree, all unstable, due to the oxidative cleavage into pteridine and pPABA glutamate moieties which is additionally promoted by light. The high demand for folate in fundamental metabolic processes and their chemical susceptibility to oxygen and light may be part of the difficulties to prevent folate deficiency even in highly developed countries and has aroused intensive research to genetically engineer the folate biosynthetic pathway. Special information: Folates are tripartite molecules and are made up of pterin, p-aminobenzoate (pABA) and glutamate moieties. In plants the pterin moiety is formed from GTP in the cytosol, which couples to pABA (synthesized in plastids) in mitochondria followed by subsequent glutamylation and reduction steps which may take place in cytosol, mitochondria and plastids [PMID 11960743] [PMID 11752472]. The one-carbon units are either attached to the N-5 of the pterin moiety, to the N-10 of the pAPA moiety or are brigded in between those two (e.g. 5,10-methenyl or methylene-THF). Increased efforts in research to unravel the plant folate biosynthesis have recently resulted in the cloning of the missing plant enzymes - aminodeoxychorismate synthase (ADCS) [PMID 14745019], aminodeoxychorismate lyase (ADC lyase) [PMID 15500462] and dihydroneopterin aldolase (DHN aldolase) [PMID 15107504] [PMID 15165863]completing the enzymatic steps in folate biosynthesis. In the pABA branch a reaction unique to plants has been identified, which reversibly converts pABA to its glucose ester by a cytosolic glucosyltransferase. It has been shown that most of the pAPA in plants exists as glucose ester. Although the physiological function of this reaction remains to be elucidated the glucose ester was proposed to be involved in storage and transportation processes of pAPA [PMID 12668665]. The complete set of folate enzymes is only present in mitochondria. However, the recent discovery that folylpolyglutamate synthases are present in cytosol, mitochondria and plastids with each of them encoded by a different gene in Arabidopsis thaliana [PMID 11752472] points to the fact that at least parts of the pathway can be carried out independently in those compartments. Interestingly, the enzyme hydrolyzing the polyglutamylated folates (γ-glutamyl hydrolase) has been found to be an extracellular enzyme in plants [PMID 8912628]. Consequently, the transport and exact conversion of folates and their derivatives within the different cell compartments and their regulation pattern remains to be clarified before successfully attempting the endeavor to genetically engineer this pathway.
